Ligilactobacillus ruminis CACC888
=================================

Carbohydrate-active enzymes of this genome, by CAZy family (locus or protein name [GenBank protein]).
Taxonomy ID: 1623
Lineage: cellular organisms; Bacteria; Bacillati; Bacillota; Bacilli; Lactobacillales; Lactobacillaceae; Ligilactobacillus
Glycoside Hydrolases (GH) in 24 proteins; GlycosylTransferases (GT) in 27 proteins; Carbohydrate Esterases (CE) in 2 proteins; Carbohydrate-Binding Modules (CBM) in 13 proteins

GH1 (5): PSR59_02950 (fragment) [WDC83046.1]; PSR59_03575 [WDC82708.1]; PSR59_03545 [WDC82702.1]; PSR59_02960 (fragment) [WDC83047.1]; PSR59_04820 [WDC82933.1]
GH3 (1): PSR59_04520 [WDC82877.1]
GH13 (2): PSR59_06155 [WDC81264.1]; PSR59_02900 [WDC82599.1]
GH25 (1): PSR59_04505 [WDC83061.1]
GH25+CBM50+CBM50 (1): PSR59_09030 [WDC81766.1]
GH32 (1): PSR59_02930 [WDC82603.1]
GH36 (1): PSR59_02460 [WDC82515.1]
GH53 (1): PSR59_04510 [WDC82875.1]
GH65 (1): PSR59_03145 [WDC82636.1]
GH73 (1): PSR59_06350 [WDC81297.1]
GH73+CBM50+CBM50+CBM50+CBM50+CBM50+CBM50+CBM50 (1): PSR59_00555 [WDC82195.1]
GH166 (3): PSR59_08715 (fragment) [WDC81706.1]; PSR59_08705 (fragment) [WDC81704.1]; PSR59_08720 (fragment) [WDC81707.1]
GT2 (11): PSR59_01280 [WDC82301.1]; PSR59_01290 [WDC82303.1]; PSR59_09940 [WDC81934.1]; PSR59_04275 [WDC82833.1]; PSR59_04195 [WDC82817.1]; PSR59_04350 [WDC82847.1]; PSR59_04175 [WDC82813.1]; PSR59_02170 (fragment) [WDC83040.1]; PSR59_04345 [WDC82846.1]; PSR59_04290 [WDC82836.1]; PSR59_04390 [WDC82854.1]
GT4 (3): PSR59_07765 [WDC81543.1]; PSR59_07770 [WDC81544.1]; PSR59_04185 [WDC82815.1]
GT5 (1): PSR59_01100 (GlgA) [WDC82267.1]
GT14 (1): PSR59_09950 (fragment) [WDC81936.1]
GT26 (1): PSR59_05735 [WDC83066.1]
GT28 (1): PSR59_10620 (MurG) [WDC82063.1]
GT35 (1): PSR59_01095 [WDC82266.1]
GT51 (1): PSR59_09450 [WDC81842.1]
GT111 (2): PSR59_04360 [WDC83058.1]; PSR59_04380 (fragment) [WDC82852.1]
GT113 (1): PSR59_09945 [WDC81935.1]
GT119 (2): PSR59_10470 [WDC82034.1]; PSR59_00085 [WDC82111.1]
GT125 (1): PSR59_06980 [WDC81408.1]
GTnc (1): PSR59_01255 [WDC82296.1]
CE7 (1): PSR59_04775 (fragment) [WDC82926.1]
CE9 (1): PSR59_05720 (NagA) [WDC81195.1]
CBM34+GH13 (3): PSR59_01090 (fragment) [WDC82265.1]; PSR59_02895 [WDC82598.1]; PSR59_02865 [WDC82592.1]
CBM41+CBM48+GH13 (1): PSR59_05325 (PulA) [WDC83015.1]
CBM48+GH13 (1): PSR59_01115 (GlgB) [WDC82269.1]
CBM50 (4): PSR59_07665 [WDC81525.1]; PSR59_10090 [WDC81961.1]; PSR59_09290 [WDC81812.1]; PSR59_01585 [WDC82358.1]
CBM50+CBM50+CBM50 (1): PSR59_02845 [WDC82588.1]